# Cysteine and methionine metabolism - Bordetella bronchialis
KEGG pathway bbro00270
Organism: Bordetella bronchialis (Prokaryotes > Bacteria > Betaproteobacteria > Bordetella)
Derived from the reference map by orthology, which does not show that the pathway is active here.
Class: Metabolism > Amino acid metabolism

[Methionine biosynthesis, aspartate => homoserine => methionine (module M00017, partly present)]
(1) L-Aspartate => 4-Phospho-L-aspartate. ATP + L-Aspartate <=> ADP + 4-Phospho-L-aspartate (R00480, EC 2.7.2.4). Catalysed by aspartate kinase: BAU06_07175.
(2) 4-Phospho-L-aspartate => L-Aspartate 4-semialdehyde. L-Aspartate 4-semialdehyde + Orthophosphate + NADP+ <=> 4-Phospho-L-aspartate + NADPH + H+ (R02291, EC 1.2.1.11). Catalysed by aspartate-semialdehyde dehydrogenase: BAU06_09560.
(3) L-Aspartate 4-semialdehyde <=> L-Homoserine. L-Homoserine + NAD+ <=> L-Aspartate 4-semialdehyde + NADH + H+ (R01773, EC 1.1.1.3). Catalysed by homoserine dehydrogenase: BAU06_17165. Alternatively: L-Homoserine + NADP+ <=> L-Aspartate 4-semialdehyde + NADPH + H+ (R01775, EC 1.1.1.3). Catalysed by homoserine dehydrogenase: BAU06_17165.
(4) L-Homoserine <=> O-Succinyl-L-homoserine. Reaction R01777. No gene is listed for this step.
(5) O-Succinyl-L-homoserine => L-Cystathionine. Reaction R03260. No gene is listed for this step.
(6) From the product of step 3: L-Homoserine => O-Phospho-L-homoserine. Reaction R01771. No gene is listed for this step.
(7) O-Phospho-L-homoserine => L-Cystathionine. Reaction R13363. No gene is listed for this step.
(8) L-Cystathionine => L-Homocysteine. L-Cystathionine + H2O <=> L-Homocysteine + Ammonia + Pyruvate (R01286, EC 4.4.1.13). Catalysed by cysteine-S-conjugate beta-lyase: BAU06_00545, BAU06_04430, BAU06_07020.
(9) L-Homocysteine => L-Methionine. 5-Methyltetrahydrofolate + L-Homocysteine <=> Tetrahydrofolate + L-Methionine (R00946, EC 2.1.1.13). Catalysed by 5-methyltetrahydrofolate--homocysteine methyltransferase: BAU06_23380. Alternatively: 5-Methyltetrahydropteroyltri-L-glutamate + L-Homocysteine <=> Tetrahydropteroyltri-L-glutamate + L-Methionine (R04405, EC 2.1.1.14). Catalysed by 5-methyltetrahydropteroyltriglutamate--homocysteine methyltransferase: BAU06_09070.

[Methionine degradation (module M00035, partly present)]
(1) L-Methionine => S-Adenosyl-L-methionine. Orthophosphate + Diphosphate + S-Adenosyl-L-methionine <=> ATP + L-Methionine + H2O (R00177, EC 2.5.1.6). Catalysed by S-adenosylmethionine synthetase: BAU06_24510.
(2) S-Adenosyl-L-methionine => S-Adenosyl-L-homocysteine. S-Adenosyl-L-methionine + DNA cytosine <=> S-Adenosyl-L-homocysteine + 5-Methylcytosine in DNA (R04858, EC 2.1.1.37). Catalysed by DNA (cytosine-5)-methyltransferase 1: BAU06_02090.
(3) S-Adenosyl-L-homocysteine => L-Homocysteine. S-Adenosyl-L-homocysteine + H2O <=> Adenosine + L-Homocysteine (R00192, EC 3.13.2.1). Catalysed by adenosylhomocysteinase: BAU06_24485.
(4) L-Serine + L-Homocysteine => L-Cystathionine. Reaction R01290. No gene is listed for this step.

[Further reactions]
  5'-Methylthioadenosine => 5-Methylthio-D-ribose. 5'-Methylthioadenosine + H2O <=> Adenine + 5-Methylthio-D-ribose (R01401, EC 3.2.2.9). Catalysed by adenosylhomocysteine nucleosidase: BAU06_02445.
  5'-Methylthioadenosine => S-Methyl-5-thio-D-ribose 1-phosphate. 5'-Methylthioadenosine + Orthophosphate <=> Adenine + S-Methyl-5-thio-D-ribose 1-phosphate (R01402, EC 2.4.2.28). Catalysed by purine-nucleoside/S-methyl-5'-thioadenosine phosphorylase / adenosine deaminase: BAU06_18230.
  4-Methylthio-2-oxobutanoic acid => L-Methionine. 4-Methylthio-2-oxobutanoic acid + L-Glutamate <=> L-Methionine + 2-Oxoglutarate (R07396, EC 2.6.1.57). Catalysed by aromatic-amino-acid transaminase: BAU06_16120.
  S-Adenosyl-L-homocysteine => S-Ribosyl-L-homocysteine. S-Adenosyl-L-homocysteine + H2O <=> S-Ribosyl-L-homocysteine + Adenine (R00194, EC 3.2.2.9). Catalysed by adenosylhomocysteine nucleosidase: BAU06_02445.
  L-Serine <=> O-Acetyl-L-serine. L-Serine + Acetyl-CoA <=> O-Acetyl-L-serine + CoA (R00586, EC 2.3.1.30). Catalysed by serine O-acetyltransferase: BAU06_07570.
  Methanethiol => L-Methionine. O-Acetyl-L-homoserine + Methanethiol <=> L-Methionine + Acetate (R00651, EC 2.5.1.49). Catalysed by O-acetylhomoserine (thiol)-lyase: BAU06_16515.
  5'-Methylthioadenosine => 5'-S-Methyl-5'-thioinosine. 5'-Methylthioadenosine + H2O <=> 5'-S-Methyl-5'-thioinosine + Ammonia (R09660, EC 3.5.4.31). Catalysed by 5-methylthioadenosine/S-adenosylhomocysteine deaminase: BAU06_21420.
  S-Inosyl-L-homocysteine => S-Adenosyl-L-homocysteine. S-Adenosyl-L-homocysteine + H2O <=> S-Inosyl-L-homocysteine + Ammonia (R00193, EC 3.5.4.28). Catalysed by 5-methylthioadenosine/S-adenosylhomocysteine deaminase: BAU06_21420.
  O-Acetyl-L-homoserine => L-Homocysteine. O-Acetyl-L-homoserine + Hydrogen sulfide <=> L-Homocysteine + Acetate (R01287, EC 2.5.1.49). Catalysed by O-acetylhomoserine (thiol)-lyase: BAU06_16515.
  O-Acetyl-L-homoserine => L-Homocysteine. O-Acetyl-L-homoserine + Thiosulfate + Thioredoxin + H+ <=> L-Homocysteine + Sulfite + Thioredoxin disulfide + Acetate (R02026). Catalysed by O-acetylhomoserine (thiol)-lyase: BAU06_16515.
  2-Oxobutanoate <=> (S)-2-Aminobutanoate. (S)-2-Aminobutanoate + 2-Oxoglutarate <=> 2-Oxobutanoate + L-Glutamate (R10991, EC 2.6.1.42). Catalysed by branched-chain amino acid aminotransferase: BAU06_05550.
  (S)-2-Aminobutanoate => gamma-L-Glutamyl-L-2-aminobutyrate. ATP + L-Glutamate + (S)-2-Aminobutanoate <=> ADP + Orthophosphate + gamma-L-Glutamyl-L-2-aminobutyrate (R10993, EC 6.3.2.2). Catalysed by glutamate---cysteine ligase: BAU06_23185.
  L-Cysteine <=> Pyruvate. L-Cysteine + H2O <=> Hydrogen sulfide + Pyruvate + Ammonia (R00782, EC 4.4.1.13). Catalysed by cysteine-S-conjugate beta-lyase: BAU06_00545, BAU06_04430, BAU06_07020.
  3-Sulfino-L-alanine => 3-Sulfinylpyruvate. 3-Sulfino-L-alanine + 2-Oxoglutarate <=> 3-Sulfinylpyruvate + L-Glutamate (R02619, EC 2.6.1.1). Catalysed by aspartate aminotransferase: BAU06_01985, BAU06_05805, BAU06_10970.
  Mercaptopyruvate => Pyruvate. Mercaptopyruvate + Thioredoxin <=> Hydrogen sulfide + Pyruvate + Thioredoxin disulfide (R03105, EC 2.8.1.2). Catalysed by thiosulfate/3-mercaptopyruvate sulfurtransferase: BAU06_01735, BAU06_02335, BAU06_17280.
  L-Cysteine <=> Mercaptopyruvate. L-Cysteine + 2-Oxoglutarate <=> Mercaptopyruvate + Glutamate (R00896, EC 2.6.1.1). Catalysed by aspartate aminotransferase: BAU06_01985, BAU06_05805, BAU06_10970.
  L-Cysteate <=> 3-Sulfopyruvate. L-Cysteate + 2-Oxoglutarate <=> 3-Sulfopyruvate + L-Glutamate (R02433, EC 2.6.1.1). Catalysed by aspartate aminotransferase: BAU06_01985, BAU06_05805, BAU06_10970.
  L-Cysteate => HSO3- + Pyruvate. L-Cysteate + H2O <=> Pyruvate + HSO3- + Ammonia (R07634, EC 4.4.1.25). Catalysed by L-cysteate sulfo-lyase: BAU06_13605.
  L-Cystine => Thiocysteine. L-Cystine + H2O <=> Pyruvate + Ammonia + Thiocysteine (R02408, EC 4.4.1.13). Catalysed by cysteine-S-conjugate beta-lyase: BAU06_00545, BAU06_04430, BAU06_07020.
  L-Serine => Dehydroalanine. L-Serine <=> Dehydroalanine + H2O (R00590, EC 4.3.1.17). Catalysed by L-serine dehydratase: BAU06_17295.
  O-Phospho-L-serine <=> 3-Phosphonooxypyruvate. O-Phospho-L-serine + 2-Oxoglutarate <=> 3-Phosphonooxypyruvate + L-Glutamate (R04173, EC 2.6.1.52). Catalysed by phosphoserine aminotransferase: BAU06_17940.
  3-Phosphonooxypyruvate <=> 3-Phospho-D-glycerate. 3-Phospho-D-glycerate + NAD+ <=> 3-Phosphonooxypyruvate + NADH + H+ (R01513, EC 1.1.1.95). Catalysed by D-3-phosphoglycerate dehydrogenase / 2-oxoglutarate reductase: BAU06_03925, BAU06_13015, BAU06_14075, BAU06_17155, BAU06_21940, BAU06_23450.
  O-Acetyl-L-serine => S-Sulfo-L-cysteine. O-Acetyl-L-serine + Thiosulfate <=> S-Sulfo-L-cysteine + Acetate (R03132, EC 2.5.1.144). Catalysed by S-sulfo-L-cysteine synthase (O-acetyl-L-serine-dependent): BAU06_17875.
  L-Methionine S-oxide => L-Methionine. L-Methionine + Thioredoxin disulfide + H2O <=> L-Methionine S-oxide + Thioredoxin (R02025, EC 1.8.4.14). Catalysed by L-methionine (R)-S-oxide reductase: BAU06_25075.
  (S)-3-Sulfolactate <=> 3-Sulfopyruvate. (S)-3-Sulfolactate + NAD+ <=> 3-Sulfopyruvate + NADH + H+ (R05693, EC 1.1.1.310). Catalysed by (S)-sulfolactate dehydrogenase: BAU06_18080.
  (2R)-3-Sulfolactate <=> 3-Sulfopyruvate. (2R)-3-Sulfolactate + NAD+ <=> 3-Sulfopyruvate + NADH + H+ (R07136, EC 1.1.1.37). Catalysed by malate dehydrogenase: BAU06_18345.
  (2R)-3-Sulfolactate <=> 3-Sulfopyruvate. (2R)-3-Sulfolactate + NADP+ <=> 3-Sulfopyruvate + NADPH + H+ (R07137, EC 1.1.1.338). Catalysed by (2R)-3-sulfolactate dehydrogenase (NADP+): BAU06_18085.
  (2R)-3-Sulfolactate => HSO3- + Pyruvate. (2R)-3-Sulfolactate <=> Pyruvate + HSO3- (R07633, EC 4.4.1.24). Catalysed by (2R)-sulfolactate sulfo-lyase subunit alpha: BAU06_18065; (2R)-sulfolactate sulfo-lyase subunit beta: BAU06_18070.
  D-Cysteate + H2O <=> Pyruvate + HSO3- + Ammonia (R13759). Catalysed by L-cysteate sulfo-lyase: BAU06_13605.
